Tyrosine metabolism - Riemerella anatipestifer ATCC 11845 = DSM 15868
KEGG pathway rai00350
Organism: Riemerella anatipestifer ATCC 11845 = DSM 15868 (Prokaryotes > Bacteria > Bacteroidota > Riemerella)
Projected from a reference pathway through KEGG orthologs, so not all of it need apply to this organism.
Class: Metabolism > Amino acid metabolism

## Tyrosine degradation, tyrosine => homogentisate (module M00044, partly present)
(1) L-Tyrosine <=> 3-(4-Hydroxyphenyl)pyruvate. L-Tyrosine + 2-Oxoglutarate <=> 3-(4-Hydroxyphenyl)pyruvate + L-Glutamate (R00734, EC 2.6.1.1). Catalysed by aspartate aminotransferase: RA0C_0315, RA0C_0918, RA0C_1393.
(2) 3-(4-Hydroxyphenyl)pyruvate => Homogentisate. 3-(4-Hydroxyphenyl)pyruvate + Oxygen <=> Homogentisate + CO2 (R02521, EC 1.13.11.27). Catalysed by 4-hydroxyphenylpyruvate dioxygenase: RA0C_0897.
(3) Homogentisate => 4-Maleylacetoacetate. Homogentisate + Oxygen <=> 4-Maleylacetoacetate (R02519, EC 1.13.11.5). Catalysed by homogentisate 1,2-dioxygenase: RA0C_1836.
(4) 4-Maleylacetoacetate => 4-Fumarylacetoacetate. Reaction R03181. No gene is listed for this step.
(5) 4-Fumarylacetoacetate => Acetoacetate + Fumarate. Acetoacetate + Fumarate <=> 4-Fumarylacetoacetate + H2O (R01364, EC 3.7.1.2). Catalysed by fumarylacetoacetase: RA0C_0899.

## Further reactions
  Succinate semialdehyde => Succinate. Succinate semialdehyde + NAD+ + H2O <=> Succinate + NADH + H+ (R00713, EC 1.2.1.16). Catalysed by succinate-semialdehyde dehydrogenase / glutarate-semialdehyde dehydrogenase: RA0C_1239.
  Succinate semialdehyde => Succinate. Succinate semialdehyde + NADP+ + H2O <=> Succinate + NADPH + H+ (R00714, EC 1.2.1.16, 1.2.1.79). Catalysed by succinate-semialdehyde dehydrogenase / glutarate-semialdehyde dehydrogenase: RA0C_1239.

## Compounds on the reference map, across all species
Pyruvate; Succinate; L-Tyrosine; Fumarate; Phenol; Acetoacetate; Succinate semialdehyde; 3,4-Dihydroxy-L-phenylalanine; Tyramine; Hydroquinone; Homogentisate; L-Noradrenaline; 2,5-Dihydroxybenzoate; 4-Hydroxyphenylacetate; L-Adrenaline; 4-Coumarate; Dopaquinone; 4-Maleylacetoacetate; 3,5-Diiodo-L-tyrosine; 4-Fumarylacetoacetate; 3,4-Dihydroxyphenylacetate; 3-(4-Hydroxyphenyl)pyruvate; Maleic acid; L-Dopachrome; Thyroxine; Rosmarinate; Maleylpyruvate; N-Methyltyramine; Triiodothyronine; 3-Fumarylpyruvate; 3-Iodo-L-tyrosine; 2-Oxohept-3-enedioate; 4-Chlorophenylacetate; Dopamine; 4-Hydroxyphenylacetaldehyde; (R)-3-(4-Hydroxyphenyl)lactate; 3,4-Dihydroxyphenylacetaldehyde; 3-(3,4-Dihydroxyphenyl)pyruvate; 5-Carboxy-2-oxohept-3-enedioate; 5,6-Dihydroxyindole-2-carboxylate; 5-Carboxymethyl-2-hydroxymuconate; 3-Amino-3-(4-hydroxyphenyl)propanoate; 2-Hydroxy-5-carboxymethylmuconate semialdehyde; 4-(L-Alanin-3-yl)-2-hydroxy-cis,cis-muconate 6-semialdehyde; 5-(L-Alanin-3-yl)-2-hydroxy-cis,cis-muconate 6-semialdehyde; 4-Hydroxyphenylacetyl-CoA; 2-Hydroxy-3-(4-hydroxyphenyl)propenoate; 3,4-Dihydroxyphenylethyleneglycol; 3,4-Dihydroxymandelaldehyde; 5,6-Dihydroxyindole; Indole-5,6-quinone; 3,4-Dihydroxymandelate; 3-Methoxy-4-hydroxyphenylacetaldehyde; Homovanillate; 3-Methoxy-4-hydroxyphenylglycolaldehyde; 3-Methoxy-4-hydroxymandelate; Gentisate aldehyde; 3-Methoxytyramine; L-Metanephrine; L-Normetanephrine; 3-Hydroxyphenylacetate; 3-Methoxy-4-hydroxyphenylethyleneglycol; 4-Hydroxyphenylacetylglutamic acid; p-Hydroxyphenylacetylglycine; 2-Hydroxyhepta-2,4-dienedioate; 2-Carboxy-2,3-dihydro-5,6-dihydroxyindole; 4-Hydroxyphenylethanol; Salidroside; Stizolobate; Stizolobinate; Hordenine; 2,4-Dihydroxyhept-2-enedioate; 3,4-Dihydroxyphenylpropanoate; Cysteinyldopa; Phaeomelanin; Eumelanin; 5,6-Indolequinone-2-carboxylic acid; (R)-3-(3,4-Dihydroxyphenyl)lactate; Atromentin

## Related pathways
  Citrate cycle (TCA cycle); Phenylalanine metabolism; Phenylalanine, tyrosine and tryptophan biosynthesis; Pyruvate metabolism; Butanoate metabolism
